Pathway: Proteasome - Balaenoptera acutorostrata scammoni (minke whale)
KEGG pathway bacu03050
Organism: Balaenoptera acutorostrata scammoni (minke whale) (Eukaryotes > Animals > Mammals > Artiodactyla)
Projected from a reference pathway through KEGG orthologs, so not all of it need apply to this organism.
Class: Genetic Information Processing > Folding, sorting and degradation

[Genes]
  PSMA1 (103008137): proteasome subunit alpha 1 [K02725; EC 3.4.25.1]
  LOC103013996 (103013996): 20S proteasome subunit alpha 6 [K02725; EC 3.4.25.1]
  PSMA2 (103009830): proteasome subunit alpha 2 [K02726; EC 3.4.25.1]
  PSMA3 (102999694): proteasome subunit alpha 3 [K02727; EC 3.4.25.1]
  103017220: proteasome subunit alpha type-3-like [K02727; EC 3.4.25.1]
  PSMA4 (103015447): proteasome subunit alpha 4 [K02728; EC 3.4.25.1]
  PSMA5 (103011116): proteasome subunit alpha 5 [K02729; EC 3.4.25.1]
  PSMA6 (103002925): proteasome subunit alpha 6 [K02730; EC 3.4.25.1]
  PSMA7 (103011376): proteasome subunit alpha 7 [K02731; EC 3.4.25.1]
  PSMA8 (103020881): proteasome subunit alpha 8 [K02731; EC 3.4.25.1]
  PSMB1 (103016536): proteasome subunit beta 1 [K02732; EC 3.4.25.1]
  PSMB10 (103016980): proteasome subunit beta 10 [K02733; EC 3.4.25.1]
  PSMB2 (103016906): proteasome subunit beta 2 [K02734; EC 3.4.25.1]
  PSMB3 (103015195): proteasome subunit beta 3 [K02735; EC 3.4.25.1]
  PSMB4 (103019839): proteasome subunit beta 4 [K02736; EC 3.4.25.1]
  PSMB5 (103007277): proteasome subunit beta 5 [K02737; EC 3.4.25.1]
  PSMB6 (103008572): proteasome subunit beta 6 [K02738; EC 3.4.25.1]
  PSMB7 (102999149): proteasome subunit beta 7 [K02739; EC 3.4.25.1]
  PSMB8 (103011762): proteasome subunit beta 8 [K02740; EC 3.4.25.1]
  PSMB9 (103011467): proteasome subunit beta 9 [K02741; EC 3.4.25.1]
  PSMD2 (103004389): proteasome 26S subunit, non-ATPase 2 [K03028]
  PSMD4 (103016891): proteasome 26S subunit, non-ATPase 4 [K03029]
  PSMD14 (103012608): proteasome 26S subunit, non-ATPase 14 [K03030]
  PSMD8 (103020692): proteasome 26S subunit, non-ATPase 8 [K03031]
  PSMD1 (103001312): proteasome 26S subunit, non-ATPase 1 [K03032]
  PSMD3 (103005534): proteasome 26S subunit, non-ATPase 3 [K03033]
  PSMD12 (102997438): proteasome 26S subunit, non-ATPase 12 [K03035]
  PSMD11 (103011786): proteasome 26S subunit, non-ATPase 11 [K03036]
  PSMD6 (103010736): proteasome 26S subunit, non-ATPase 6 [K03037]
  103012664: 26S proteasome non-ATPase regulatory subunit 7-like [K03038]
  PSMD13 (103011407): proteasome 26S subunit, non-ATPase 13 [K03039]
  PSMC2 (103000444): proteasome 26S subunit, ATPase 2 [K03061]
  PSMC1 (103002114): proteasome 26S subunit, ATPase 1 [K03062]
  PSMC4 (103006284): proteasome 26S subunit, ATPase 4 [K03063]
  PSMC6 (103007530): proteasome 26S subunit, ATPase 6 [K03064]
  PSMC3 (102999378): proteasome 26S subunit, ATPase 3 [K03065]
  PSMC5 (103018659): proteasome 26S subunit, ATPase 5 [K03066]
  IFNG (103020304): interferon gamma [K04687]
  ADRM1 (102998266): adhesion regulating molecule 1 [K06691]
  PSMD9 (103009565): proteasome 26S subunit, non-ATPase 9 [K06693]
  PSME1 (102997222): proteasome activator subunit 1 (PA28 alpha) [K06696]
  PSME2 (102997886): proteasome activator subunit 2 (PA28 beta) [K06697]
  PSME3 (103001388): proteasome activator complex subunit 3-like [K06698]
  103011822: proteasome activator complex subunit 3-like [K06698]
  103019429: proteasome activator complex subunit 3-like [K06698]
  PSME4 (103015068): proteasome activator subunit 4 [K06699]
  PSMF1 (103002981): proteasome inhibitor subunit 1 [K06700]
  SEM1 (103004244): 26 proteasome complex subunit DSS1 [K10881]
  PSMB11 (103007569): proteasome subunit beta 11 [K11598; EC 3.4.25.1]
